MapMan bin: RNA biosynthesis > RNA polymerase II-dependent transcription > transcription elongation > PAF1C transcription initiation and elongation complex > component VIP3/SKI8
Species: Cenchrus purpureus
Database: MapMan bin assignment (PLAZA 5.0)
Identifier: 15.3.5.1.6
Parent bin: RNA biosynthesis > RNA polymerase II-dependent transcription > transcription elongation > PAF1C transcription initiation and elongation complex

Genes assigned to this bin (2):
- GWHGAORA000059
- GWHGAORA043234
